Candidatus Methylopumilus universalis MMS-RIV-25

Carbohydrate-active enzymes of this genome, by CAZy family (locus or protein name [GenBank protein]).
Taxonomy ID: 2588536
Lineage: cellular organisms; Bacteria; Pseudomonadati; Pseudomonadota; Betaproteobacteria; Nitrosomonadales; Methylophilaceae; Candidatus Methylopumilus
Glycoside Hydrolases (GH) in 4 proteins; GlycosylTransferases (GT) in 25 proteins; Polysaccharide Lyases (PL) in 1 proteins; Carbohydrate Esterases (CE) in 1 proteins; Carbohydrate-Binding Modules (CBM) in 1 proteins

GH3 (1): FIT90_02125 (NagZ) [QDC67798.1]
GH102 (1): FIT90_06260 [QDC68551.1]
GHnc (2): FIT90_03525 (MltG) [QDC68055.1]; FIT90_06135 [QDC68527.1]
GT2 (3): FIT90_06575 [QDC68612.1]; FIT90_03285 [QDC68010.1]; FIT90_04100 [QDC68155.1]
GT4 (6): FIT90_04040 [QDC68143.1]; FIT90_04080 [QDC68151.1]; FIT90_04110 [QDC68157.1]; FIT90_04605 [QDC68246.1]; FIT90_04095 [QDC68154.1]; FIT90_04635 [QDC68252.1]
GT4+GT4 (1): FIT90_03370 [QDC68025.1]
GT9 (4): FIT90_04810 (WaaC) [QDC68283.1]; FIT90_04260 [QDC68186.1]; FIT90_04370 [QDC68206.1]; FIT90_04790 (WaaF) [QDC68279.1]
GT19 (1): FIT90_03450 (LpxB) [QDC68040.1]
GT28 (1): FIT90_05450 (MurG) [QDC68402.1]
GT30 (1): FIT90_06310 [QDC68561.1]
GT41 (1): FIT90_03625 [QDC68072.1]
GT51 (2): FIT90_05945 (MtgA) [QDC68490.1]; FIT90_06015 [QDC68503.1]
GT75 (1): FIT90_04125 [QDC68160.1]
GT104 (1): FIT90_02980 [QDC67953.1]
GT119 (2): FIT90_06130 (RodA) [QDC68526.1]; FIT90_05455 (FtsW) [QDC68403.1]
GT121 (1): FIT90_04015 [QDC68138.1]
PL12 (1): FIT90_04045 [QDC68144.1]
CE11 (1): FIT90_05415 [QDC68395.1]
CBM50 (1): FIT90_02155 [QDC67802.1]